AGORA2 Bifidobacterium adolescentis ERR2230053: Cell wall biosynthesis
Organism: Bifidobacterium adolescentis ERR2230053
36 reactions and 33 genes.

1. CDP-glycerol polyglycerophosphate glycerophosphotransferase
   N-Acetyl-beta-D-mannosaminyl-1,4-N-acetyl-D- glucosaminyldiphosphoundecaprenol + 45 CDPglycerol <-> 45 CMP + 45 H+ + Prenol-45n teichoic acid  (cytosol)

2. D-alanine-polyphosphoribitol ligase
   45 D-alanine + 45 ATP + Prenol-45n teichoic acid -> 45 AMP + 45 H2O + 45 Diphosphate + Prenol-45n teichoic acid-alanine substituted  (cytosol)

3. Teichoic acid D-alanine substituted export
   Peptidoglycan polymer (n-1 subunits) + Prenol-45n teichoic acid-alanine substituted <-> glycerol teichoic acid (n=45), linked, D-ala substituted + Undecaprenyl phosphate  (cytosol)
   Genes: unknown gene and (ERR2230053.contigs.RAST.CDS.2011 or ERR2230053.contigs.RAST.CDS.2681 or ERR2230053.contigs.RAST.CDS.1119)

4. UDP-N-acetylglucosamine:undecaprenylphosphate N-acetylglucosamine -1-phosphate transferase, EC 2.7.8.33
   UDP-N-acetyl-alpha-D-glucosamine(2-) + Undecaprenyl phosphate -> UMP + Undecaprenyl diphospho N-acetyl-glucosamine  (cytosol)
   Genes: ERR2230053.contigs.RAST.CDS.478 or ERR2230053.contigs.RAST.CDS.3003

5. Minor teichoic acid synthesis (n=30)
   H2O + 30 UDP-N-acetyl-D-galactosamine(2-) + 30 UDPglucose <-> minor teichoic acid (acetylgalactosamine glucose phosphate, n=30) + 30 UDP + 30 UMP  (cytosol)

6. teichuronic acid n=45 unlinked GalNAc-GlcA repeated
   45 UDP-N-acetyl-D-galactosamine(2-) + 45 UDP-D-glucuronate <-> 45 H+ + teichuronic acid (GlcA + GalNac, 45 repeating unit) + 45 UDP + 45 UMP  (cytosol)
   Genes: ERR2230053.contigs.RAST.CDS.1388 and unknown genes

7. phospho-N-acetylmuramoyl-pentapeptide-transferase (gamma-glutamate), EC 2.7.8.13
   UDP-N-acetylmuramoyl-L-alanyl-gamma-D-glutamyl-L-lysyl-D-alanyl-D-alanine + Undecaprenyl phosphate -> Undecaprenyl-diphospho-N-acetylmuramoyl-L-alanyl-gamma-D-glutamyl-L-lysyl-D-alanyl-D-alanine + UMP  (cytosol)
   Genes: ERR2230053.contigs.RAST.CDS.1716 or ERR2230053.contigs.RAST.CDS.2618

8. UDP-N-acetylglucosamine-N-acetylmuramyl-(pentapeptide)pyrophosphoryl-undecaprenol N-acetylglucosamine transferase, EC 2.4.1.227
   Undecaprenyl-diphospho-N-acetylmuramoyl-L-alanyl-gamma-D-glutamyl-L-lysyl-D-alanyl-D-alanine + UDP-N-acetyl-alpha-D-glucosamine(2-) -> H+ + Undecaprenyl-diphospho-N-acetylmuramoyl-(N-acetylglucosamine)-L-alanyl-gamma-D-glutamyl-L-lysyl-D-alanyl-D-alanine + UDP  (cytosol)
   Genes: ERR2230053.contigs.RAST.CDS.1713 or ERR2230053.contigs.RAST.CDS.2621

9. glutamine synthetase (uaaGgla), EC 6.3.1.2
   ATP + Ammonium + Undecaprenyl-diphospho-N-acetylmuramoyl-(N-acetylglucosamine)-L-alanyl-gamma-D-glutamyl-L-lysyl-D-alanyl-D-alanine -> ADP + H+ + phosphate + Undecaprenyl-diphospho-N-acetylmuramoyl-(N-acetylglucosamine)-L-alanyl-D-isoglutaminyl-L-lysyl-D-alanyl-D-alanine  (cytosol)
   Genes: ERR2230053.contigs.RAST.CDS.2589 or ERR2230053.contigs.RAST.CDS.2398 or ERR2230053.contigs.RAST.CDS.887 or ERR2230053.contigs.RAST.CDS.2783

10. phospho-N-acetylmuramoyl-pentapeptide-transferase (meso-2,6-diaminopimelate), EC 2.7.8.13
   Undecaprenyl phosphate + UDP-N-acetylmuramoyl-L-alanyl-D-glutamyl-meso-2,6-diaminopimeloyl-D-alanyl-D-alanine -> Undecaprenyl-diphospho-N-acetylmuramoyl-L-alanyl-D-glutamyl-meso-2,6-diaminopimeloyl-D-alanyl-D-alanine + UMP  (cytosol)
   Genes: ERR2230053.contigs.RAST.CDS.2618 or ERR2230053.contigs.RAST.CDS.1716

11. UDP-N-acetylglucosamine-N-acetylmuramyl-(pentapeptide)pyrophosphoryl-undecaprenol N-acetylglucosamine transferase, EC 2.4.1.227
   UDP-N-acetyl-alpha-D-glucosamine(2-) + Undecaprenyl-diphospho-N-acetylmuramoyl-L-alanyl-D-glutamyl-meso-2,6-diaminopimeloyl-D-alanyl-D-alanine -> H+ + Undecaprenyl-diphospho-N-acetylmuramoyl-(N-acetylglucosamine)-L-ala-D-glu-meso-2,6-diaminopimeloyl-D-ala-D-ala + UDP  (cytosol)
   Genes: ERR2230053.contigs.RAST.CDS.1713 or ERR2230053.contigs.RAST.CDS.2621

12. glutamine synthetase (uaagmda), EC 6.3.1.2
   ATP + Ammonium + Undecaprenyl-diphospho-N-acetylmuramoyl-(N-acetylglucosamine)-L-ala-D-glu-meso-2,6-diaminopimeloyl-D-ala-D-ala -> ADP + H+ + phosphate + Undecaprenyl-diphospho-N-acetylmuramoyl-(N-acetylglucosamine)-L-alanyl-D-glutaminyl-meso-2,6-diaminopimeloyl-D-alanyl-D-alanine  (cytosol)
   Genes: ERR2230053.contigs.RAST.CDS.2589 or ERR2230053.contigs.RAST.CDS.2398 or ERR2230053.contigs.RAST.CDS.2783 or ERR2230053.contigs.RAST.CDS.887

13. Peptidoglycan subunit synthesis
   Peptidoglycan polymer (n-1 subunits) + H+ + Undecaprenyl-diphospho-N-acetylmuramoyl-(N-acetylglucosamine)-L-ala-D-glu-meso-2,6-diaminopimeloyl-D-ala-D-ala -> Peptidoglycan polymer (n subunits) + CO2 + Undecaprenyl diphosphate  (cytosol)
   Genes: ERR2230053.contigs.RAST.CDS.1869 or ERR2230053.contigs.RAST.CDS.3303 or ERR2230053.contigs.RAST.CDS.54

14. undecaprenyl-diphosphatase, EC 3.6.1.27
   H2O + Undecaprenyl diphosphate -> H+ + phosphate + Undecaprenyl phosphate  (cytosol)
   Genes: ERR2230053.contigs.RAST.CDS.1168 or ERR2230053.contigs.RAST.CDS.2280

15. Teichoic acid glucose substituted export
   Peptidoglycan polymer (n-1 subunits) + Prenol-45n teichoic acid-glucose substituted <-> glycerol teichoic acid (n=45), linked, glucose substituted + Undecaprenyl phosphate  (cytosol)
   Genes: unknown gene and (ERR2230053.contigs.RAST.CDS.2011 or ERR2230053.contigs.RAST.CDS.1119 or ERR2230053.contigs.RAST.CDS.2681)

16. Teichoic acid unsubstituted export
   Peptidoglycan polymer (n-1 subunits) + Prenol-45n teichoic acid <-> glycerol teichoic acid (n=45), linked, unsubstituted + Undecaprenyl phosphate  (cytosol)
   Genes: (ERR2230053.contigs.RAST.CDS.1119 or ERR2230053.contigs.RAST.CDS.2681 or ERR2230053.contigs.RAST.CDS.2011) and unknown gene

17. Polyglycerol-phosphate alpha-glucosyltransferase
   Prenol-45n teichoic acid + 45 UDPglucose <-> 45 H+ + Prenol-45n teichoic acid-glucose substituted + 45 UDP  (cytosol)

18. glucosamine-1-phosphate N-acetyltransferase, EC 2.3.1.157
   Acetyl-CoA + D-Glucosamine 1-phosphate -> N-Acetyl-D-glucosamine 1-phosphate + CoA + H+  (cytosol)
   Genes: (ERR2230053.contigs.RAST.CDS.2329 or ERR2230053.contigs.RAST.CDS.207) and (ERR2230053.contigs.RAST.CDS.207 or ERR2230053.contigs.RAST.CDS.2329)

19. glutamine synthetase (uaaAgld), EC 6.3.1.2
   ATP + Ammonium + Undecaprenyl-diphospho-N-acetylmuramoyl-(N-acetylglucosamine)-L-alanyl-D-glutamyl-L-lysyl-D-alanyl-D-alanine -> ADP + H+ + phosphate + Undecaprenyl-diphospho-N-acetylmuramoyl-(N-acetylglucosamine)-L-alanyl-D-glutaminyl-L-lysyl-D-alanyl-D-alanine  (cytosol)
   Genes: ERR2230053.contigs.RAST.CDS.2783 or ERR2230053.contigs.RAST.CDS.887 or ERR2230053.contigs.RAST.CDS.2398 or ERR2230053.contigs.RAST.CDS.2589

20. phosphoglucosamine mutase, EC 5.4.2.10
   D-Glucosamine 1-phosphate <-> D-Glucosamine 6-phosphate  (cytosol)
   Genes: ERR2230053.contigs.RAST.CDS.1814 or ERR2230053.contigs.RAST.CDS.1686

21. DTDP-4-Dehydrorhamnose 3, 5-Epimerase, EC 5.1.3.13
   dTDP-4-dehydro-6-deoxy-alpha-D-glucose(2-) -> dTDP-4-dehydro-6-deoxy-L-mannose(2-)  (cytosol)
   Genes: ERR2230053.contigs.RAST.CDS.1122 or ERR2230053.contigs.RAST.CDS.583

22. myristoyl-lipoteichoic acid synthesis (n=24), linked, N-acetylglucosamine substituted, EC 2.7.8.-
   Myristoyllipoteichoic acid (n=24), linked, unsubstituted + 24 UDP-N-acetyl-alpha-D-glucosamine(2-) <-> 24 H+ + Myristoyllipoteichoic acid (n=24), linked, N-acetyl-D-glucosamine + 24 UDP  (cytosol)
   Genes: ERR2230053.contigs.RAST.CDS.478 or ERR2230053.contigs.RAST.CDS.3003

23. palmitoyl-lipoteichoic acid synthesis (n=24), linked, N-acetylglucosamine substituted, EC 2.7.8.-
   Palmitoyllipoteichoic acid (n=24), linked, unsubstituted + 24 UDP-N-acetyl-alpha-D-glucosamine(2-) <-> 24 H+ + Palmitoyllipoteichoic acid (n=24), linked, N-acetyl-D-glucosamine + 24 UDP  (cytosol)
   Genes: ERR2230053.contigs.RAST.CDS.3003 or ERR2230053.contigs.RAST.CDS.478

24. stearoyl-lipoteichoic acid synthesis (n=24), linked, N-acetylglucosamine substituted, EC 2.7.8.-
   Stearoyllipoteichoic acid (n=24), linked, unsubstituted + 24 UDP-N-acetyl-alpha-D-glucosamine(2-) <-> 24 H+ + Stearoyllipoteichoic acid (n=24), linked, N-acetyl-D-glucosamine + 24 UDP  (cytosol)
   Genes: ERR2230053.contigs.RAST.CDS.3003 or ERR2230053.contigs.RAST.CDS.478

25. anteisopentadecanoyl-lipoteichoic acid synthesis (n=24), linked, N-acetylglucosamine substituted, EC 2.7.8.-
   Anteisopentadecanoyllipoteichoic acid (n=24), linked, unsubstituted + 24 UDP-N-acetyl-alpha-D-glucosamine(2-) <-> Anteisopentadecanoyllipoteichoic acid (n=24), linked, N-acetyl-D-glucosamine + 24 H+ + 24 UDP  (cytosol)
   Genes: ERR2230053.contigs.RAST.CDS.478 or ERR2230053.contigs.RAST.CDS.3003

26. anteisoheptadecanoyl-lipoteichoic acid synthesis (n=24), linked, N-acetylglucosamine substituted, EC 2.7.8.-
   Anteisoheptadecanoyllipoteichoic acid (n=24), linked, unsubstituted + 24 UDP-N-acetyl-alpha-D-glucosamine(2-) <-> Anteisoheptadecanoyllipoteichoic acid (n=24), linked, N-acetyl-D-glucosamine + 24 H+ + 24 UDP  (cytosol)
   Genes: ERR2230053.contigs.RAST.CDS.478 or ERR2230053.contigs.RAST.CDS.3003

27. isotetradecanoyl-lipoteichoic acid synthesis (n=24), linked, N-acetylglucosamine substituted, EC 2.7.8.-
   Isotetradecanoyllipoteichoic acid (n=24), linked, unsubstituted + 24 UDP-N-acetyl-alpha-D-glucosamine(2-) <-> 24 H+ + Isotetradecanoyllipoteichoic acid (n=24), linked, N-acetyl-D-glucosamine + 24 UDP  (cytosol)
   Genes: ERR2230053.contigs.RAST.CDS.478 or ERR2230053.contigs.RAST.CDS.3003

28. isopentadecanoyl-lipoteichoic acid synthesis (n=24), linked, N-acetylglucosamine substituted, EC 2.7.8.-
   Isopentadecanoyllipoteichoic acid (n=24), linked, unsubstituted + 24 UDP-N-acetyl-alpha-D-glucosamine(2-) <-> 24 H+ + Isopentadecanoyllipoteichoic acid (n=24), linked, N-acetyl-D-glucosamine + 24 UDP  (cytosol)
   Genes: ERR2230053.contigs.RAST.CDS.3003 or ERR2230053.contigs.RAST.CDS.478

29. isohexadecanoyl-lipoteichoic acid synthesis (n=24), linked, N-acetylglucosamine substituted, EC 2.7.8.-
   Isohexadecanoyllipoteichoic acid (n=24), linked, unsubstituted + 24 UDP-N-acetyl-alpha-D-glucosamine(2-) <-> 24 H+ + Isohexadecanoyllipoteichoic acid (n=24), linked, N-acetyl-D-glucosamine + 24 UDP  (cytosol)
   Genes: ERR2230053.contigs.RAST.CDS.3003 or ERR2230053.contigs.RAST.CDS.478

30. isoheptadecanoyl-lipoteichoic acid synthesis (n=24), linked, N-acetylglucosamine substituted, EC 2.7.8.-
   Isoheptadecanoyllipoteichoic acid (n=24), linked, unsubstituted + 24 UDP-N-acetyl-alpha-D-glucosamine(2-) <-> 24 H+ + Isoheptadecanoyllipoteichoic acid (n=24), linked, N-acetyl-D-glucosamine + 24 UDP  (cytosol)
   Genes: ERR2230053.contigs.RAST.CDS.3003 or ERR2230053.contigs.RAST.CDS.478

31. UDP-N-acetylenolpyruvoylglucosamine reductase, EC 1.1.1.158
   H+ + NADPH + UDP-N-acetyl-3-O-(1-carboxyvinyl)-D-glucosamine -> NADP+ + UDP-N-acetylmuramate  (cytosol)
   Genes: ERR2230053.contigs.RAST.CDS.981 or ERR2230053.contigs.RAST.CDS.3154

32. UDP-N-acetylmuramoyl-L-alanine synthetase, EC 6.3.2.8
   L-alanine + ATP + UDP-N-acetylmuramate -> ADP + H+ + phosphate + UDP-N-acetylmuramoyl-L-alanine  (cytosol)
   Genes: ERR2230053.contigs.RAST.CDS.1712 or ERR2230053.contigs.RAST.CDS.2622

33. UDP-N-acetylmuramoyl-L-alanyl-D-glutamate synthetase, EC 6.3.2.9
   ATP + D-Glutamate + UDP-N-acetylmuramoyl-L-alanine -> ADP + H+ + phosphate + UDP-N-acetylmuramoyl-L-alanyl-D-glutamate  (cytosol)
   Genes: ERR2230053.contigs.RAST.CDS.2619 or ERR2230053.contigs.RAST.CDS.1715

34. UDP-N-acetylmuramoyl-L-alanyl-D-glutamyl-meso-2,6-diaminopimelate synthetase, EC 6.3.2.13
   meso-2,6-Diaminoheptanedioate + ATP + UDP-N-acetylmuramoyl-L-alanyl-D-glutamate -> ADP + H+ + phosphate + UDP-N-acetylmuramoyl-L-alanyl-D-gamma-glutamyl-meso-2,6-diaminopimelate  (cytosol)
   Genes: ERR2230053.contigs.RAST.CDS.932 or ERR2230053.contigs.RAST.CDS.2616

35. UDP-N-acetylmuramoyl-L-alanyl-D-glutamyl-meso-2,6-diaminopimeloyl-D-alanyl-D-alanine synthetase, EC 6.3.2.15
   D-Alanyl-D-alanine + ATP + UDP-N-acetylmuramoyl-L-alanyl-D-gamma-glutamyl-meso-2,6-diaminopimelate -> ADP + H+ + phosphate + UDP-N-acetylmuramoyl-L-alanyl-D-glutamyl-meso-2,6-diaminopimeloyl-D-alanyl-D-alanine  (cytosol)

36. Undecaprenyl diphosphate synthase, EC 2.5.1.31
   Farnesyl diphosphate + 8 Isopentenyl diphosphate -> 8 Diphosphate + Undecaprenyl diphosphate  (cytosol)